Fatty acid biosynthesis in Sparus aurata (part 2 of 2)

Class: Lipid metabolism. Proteins placed by automatic annotation (unreviewed entries).

Member: 3-hydroxyacyl-[acyl-carrier-protein] dehydratase (EC 4.2.1.59); 3-oxoacyl-[acyl-carrier-protein] reductase (EC 1.1.1.100); beta-ketoacyl-[acyl-carrier-protein] synthase I (EC 2.3.1.41); [acyl-carrier-protein] S-malonyltransferase (EC 2.3.1.39); enoyl-[acyl-carrier-protein] reductase (NADPH, Re-specific) (EC 1.3.1.39); enoyl-[acyl-carrier-protein] reductase (EC 1.3.1.104); oleoyl-[acyl-carrier-protein] hydrolase (EC 3.1.2.14); [acyl-carrier-protein] S-acetyltransferase (EC 2.3.1.38). Genes: fasn (A0A671VLY3)
  a (3R)-hydroxyacyl-[ACP] = a (2E)-enoyl-[ACP] + H2O [RHEA:13097]
  (3R)-hydroxydecanoyl-[ACP] = (2E)-decenoyl-[ACP] + H2O [RHEA:41860]
  a (3R)-hydroxyacyl-[ACP] + NADP(+) = a 3-oxoacyl-[ACP] + NADPH + H(+) [RHEA:17397]
  a fatty acyl-[ACP] + malonyl-[ACP] + H(+) = a 3-oxoacyl-[ACP] + holo-[ACP] + CO2 [RHEA:22836]
  holo-[ACP] + malonyl-CoA = malonyl-[ACP] + CoA [RHEA:41792]
  dodecanoyl-[ACP] + malonyl-[ACP] + H(+) = 3-oxotetradecanoyl-[ACP] + holo-[ACP] + CO2 [RHEA:41884]
  decanoyl-[ACP] + malonyl-[ACP] + H(+) = 3-oxododecanoyl-[ACP] + holo-[ACP] + CO2 [RHEA:41868]
  tetradecanoyl-[ACP] + malonyl-[ACP] + H(+) = 3-oxohexadecanoyl-[ACP] + holo-[ACP] + CO2 [RHEA:41900]
  octanoyl-[ACP] + malonyl-[ACP] + H(+) = 3-oxodecanoyl-[ACP] + holo-[ACP] + CO2 [RHEA:41852]
  hexanoyl-[ACP] + malonyl-[ACP] + H(+) = 3-oxooctanoyl-[ACP] + holo-[ACP] + CO2 [RHEA:41836]
  butanoyl-[ACP] + malonyl-[ACP] + H(+) = 3-oxohexanoyl-[ACP] + holo-[ACP] + CO2 [RHEA:41820]
  a 2,3-saturated acyl-[ACP] + NADP(+) = a (2E)-enoyl-[ACP] + NADPH + H(+) [RHEA:22564]
  (3R)-hydroxyhexadecanoyl-[ACP] = (2E)-hexadecenoyl-[ACP] + H2O [RHEA:41908]
  3-oxobutanoyl-[ACP] + NADPH + H(+) = (3R)-hydroxybutanoyl-[ACP] + NADP(+) [RHEA:41804]
  (3R)-hydroxydodecanoyl-[ACP] = (2E)-dodecenoyl-[ACP] + H2O [RHEA:41876]
  3-oxohexadecanoyl-[ACP] + NADPH + H(+) = (3R)-hydroxyhexadecanoyl-[ACP] + NADP(+) [RHEA:41904]
  (3R)-hydroxyhexanoyl-[ACP] = (2E)-hexenoyl-[ACP] + H2O [RHEA:41828]
  3-oxodecanoyl-[ACP] + NADPH + H(+) = (3R)-hydroxydecanoyl-[ACP] + NADP(+) [RHEA:41856]
  3-oxohexanoyl-[ACP] + NADPH + H(+) = (3R)-hydroxyhexanoyl-[ACP] + NADP(+) [RHEA:41824]
  hexadecanoyl-[ACP] + malonyl-[ACP] + H(+) = 3-oxooctadecanoyl-[ACP] + holo-[ACP] + CO2 [RHEA:41916]
  (3R)-hydroxyoctanoyl-[ACP] = (2E)-octenoyl-[ACP] + H2O [RHEA:41844]
  (2E)-butenoyl-[ACP] + NADPH + H(+) = butanoyl-[ACP] + NADP(+) [RHEA:41812]
  3-oxooctanoyl-[ACP] + NADPH + H(+) = (3R)-hydroxyoctanoyl-[ACP] + NADP(+) [RHEA:41840]
  (3R)-hydroxybutanoyl-[ACP] = (2E)-butenoyl-[ACP] + H2O [RHEA:41808]
  (3R)-hydroxytetradecanoyl-[ACP] = (2E)-tetradecenoyl-[ACP] + H2O [RHEA:41892]
  3-oxododecanoyl-[ACP] + NADPH + H(+) = (3R)-hydroxydodecanoyl-[ACP] + NADP(+) [RHEA:41872]
  (2E)-tetradecenoyl-[ACP] + NADPH + H(+) = tetradecanoyl-[ACP] + NADP(+) [RHEA:41896]
  (2E)-octenoyl-[ACP] + NADPH + H(+) = octanoyl-[ACP] + NADP(+) [RHEA:41848]
  (3R)-hydroxyoctadecanoyl-[ACP] = (2E)-octadecenoyl-[ACP] + H2O [RHEA:41924]
  (2E)-decenoyl-[ACP] + NADPH + H(+) = decanoyl-[ACP] + NADP(+) [RHEA:41864]
  (2E)-dodecenoyl-[ACP] + NADPH + H(+) = dodecanoyl-[ACP] + NADP(+) [RHEA:41880]
  acetyl-[ACP] + malonyl-[ACP] + H(+) = 3-oxobutanoyl-[ACP] + holo-[ACP] + CO2 [RHEA:41800]
  3-oxotetradecanoyl-[ACP] + NADPH + H(+) = (3R)-hydroxytetradecanoyl-[ACP] + NADP(+) [RHEA:41888]
  (2E)-octadecenoyl-[ACP] + NADPH + H(+) = octadecanoyl-[ACP] + NADP(+) [RHEA:41928]
  tetradecanoyl-[ACP] + H2O = tetradecanoate + holo-[ACP] + H(+) [RHEA:30123]
  3-oxooctadecanoyl-[ACP] + NADPH + H(+) = (3R)-hydroxyoctadecanoyl-[ACP] + NADP(+) [RHEA:41920]
  hexadecanoyl-[ACP] + H2O = hexadecanoate + holo-[ACP] + H(+) [RHEA:41932]
  holo-[ACP] + acetyl-CoA = acetyl-[ACP] + CoA [RHEA:41788]
  (2E)-hexenoyl-[ACP] + NADPH + H(+) = hexanoyl-[ACP] + NADP(+) [RHEA:41832]
  (2E)-hexadecenoyl-[ACP] + NADPH + H(+) = hexadecanoyl-[ACP] + NADP(+) [RHEA:41912]
Member: 3-hydroxyacyl-[acyl-carrier-protein] dehydratase (EC 4.2.1.59); 3-oxoacyl-[acyl-carrier-protein] reductase (EC 1.1.1.100); beta-ketoacyl-[acyl-carrier-protein] synthase I (EC 2.3.1.41); [acyl-carrier-protein] S-malonyltransferase (EC 2.3.1.39); enoyl-[acyl-carrier-protein] reductase (NADPH, Re-specific) (EC 1.3.1.39); enoyl-[acyl-carrier-protein] reductase (EC 1.3.1.104); oleoyl-[acyl-carrier-protein] hydrolase (EC 3.1.2.14); [acyl-carrier-protein] S-acetyltransferase (EC 2.3.1.38). Genes: fasn (A0A671VFH9)
  a (3R)-hydroxyacyl-[ACP] = a (2E)-enoyl-[ACP] + H2O [RHEA:13097]
  (3R)-hydroxydecanoyl-[ACP] = (2E)-decenoyl-[ACP] + H2O [RHEA:41860]
  a (3R)-hydroxyacyl-[ACP] + NADP(+) = a 3-oxoacyl-[ACP] + NADPH + H(+) [RHEA:17397]
  a fatty acyl-[ACP] + malonyl-[ACP] + H(+) = a 3-oxoacyl-[ACP] + holo-[ACP] + CO2 [RHEA:22836]
  holo-[ACP] + malonyl-CoA = malonyl-[ACP] + CoA [RHEA:41792]
  dodecanoyl-[ACP] + malonyl-[ACP] + H(+) = 3-oxotetradecanoyl-[ACP] + holo-[ACP] + CO2 [RHEA:41884]
  tetradecanoyl-[ACP] + malonyl-[ACP] + H(+) = 3-oxohexadecanoyl-[ACP] + holo-[ACP] + CO2 [RHEA:41900]
  decanoyl-[ACP] + malonyl-[ACP] + H(+) = 3-oxododecanoyl-[ACP] + holo-[ACP] + CO2 [RHEA:41868]
  hexanoyl-[ACP] + malonyl-[ACP] + H(+) = 3-oxooctanoyl-[ACP] + holo-[ACP] + CO2 [RHEA:41836]
  octanoyl-[ACP] + malonyl-[ACP] + H(+) = 3-oxodecanoyl-[ACP] + holo-[ACP] + CO2 [RHEA:41852]
  butanoyl-[ACP] + malonyl-[ACP] + H(+) = 3-oxohexanoyl-[ACP] + holo-[ACP] + CO2 [RHEA:41820]
  a 2,3-saturated acyl-[ACP] + NADP(+) = a (2E)-enoyl-[ACP] + NADPH + H(+) [RHEA:22564]
  (3R)-hydroxyhexadecanoyl-[ACP] = (2E)-hexadecenoyl-[ACP] + H2O [RHEA:41908]
  3-oxooctanoyl-[ACP] + NADPH + H(+) = (3R)-hydroxyoctanoyl-[ACP] + NADP(+) [RHEA:41840]
  3-oxohexadecanoyl-[ACP] + NADPH + H(+) = (3R)-hydroxyhexadecanoyl-[ACP] + NADP(+) [RHEA:41904]
  (3R)-hydroxytetradecanoyl-[ACP] = (2E)-tetradecenoyl-[ACP] + H2O [RHEA:41892]
  3-oxohexanoyl-[ACP] + NADPH + H(+) = (3R)-hydroxyhexanoyl-[ACP] + NADP(+) [RHEA:41824]
  hexadecanoyl-[ACP] + malonyl-[ACP] + H(+) = 3-oxooctadecanoyl-[ACP] + holo-[ACP] + CO2 [RHEA:41916]
  (3R)-hydroxyhexanoyl-[ACP] = (2E)-hexenoyl-[ACP] + H2O [RHEA:41828]
  3-oxodecanoyl-[ACP] + NADPH + H(+) = (3R)-hydroxydecanoyl-[ACP] + NADP(+) [RHEA:41856]
  (3R)-hydroxydodecanoyl-[ACP] = (2E)-dodecenoyl-[ACP] + H2O [RHEA:41876]
  (2E)-butenoyl-[ACP] + NADPH + H(+) = butanoyl-[ACP] + NADP(+) [RHEA:41812]
  3-oxobutanoyl-[ACP] + NADPH + H(+) = (3R)-hydroxybutanoyl-[ACP] + NADP(+) [RHEA:41804]
  (3R)-hydroxybutanoyl-[ACP] = (2E)-butenoyl-[ACP] + H2O [RHEA:41808]
  (3R)-hydroxyoctanoyl-[ACP] = (2E)-octenoyl-[ACP] + H2O [RHEA:41844]
  tetradecanoyl-[ACP] + H2O = tetradecanoate + holo-[ACP] + H(+) [RHEA:30123]
  holo-[ACP] + acetyl-CoA = acetyl-[ACP] + CoA [RHEA:41788]
  3-oxododecanoyl-[ACP] + NADPH + H(+) = (3R)-hydroxydodecanoyl-[ACP] + NADP(+) [RHEA:41872]
  acetyl-[ACP] + malonyl-[ACP] + H(+) = 3-oxobutanoyl-[ACP] + holo-[ACP] + CO2 [RHEA:41800]
  3-oxotetradecanoyl-[ACP] + NADPH + H(+) = (3R)-hydroxytetradecanoyl-[ACP] + NADP(+) [RHEA:41888]
  (2E)-hexenoyl-[ACP] + NADPH + H(+) = hexanoyl-[ACP] + NADP(+) [RHEA:41832]
  (2E)-hexadecenoyl-[ACP] + NADPH + H(+) = hexadecanoyl-[ACP] + NADP(+) [RHEA:41912]
  3-oxooctadecanoyl-[ACP] + NADPH + H(+) = (3R)-hydroxyoctadecanoyl-[ACP] + NADP(+) [RHEA:41920]
  (2E)-octenoyl-[ACP] + NADPH + H(+) = octanoyl-[ACP] + NADP(+) [RHEA:41848]
  (3R)-hydroxyoctadecanoyl-[ACP] = (2E)-octadecenoyl-[ACP] + H2O [RHEA:41924]
  (2E)-tetradecenoyl-[ACP] + NADPH + H(+) = tetradecanoyl-[ACP] + NADP(+) [RHEA:41896]
  (2E)-octadecenoyl-[ACP] + NADPH + H(+) = octadecanoyl-[ACP] + NADP(+) [RHEA:41928]
  (2E)-decenoyl-[ACP] + NADPH + H(+) = decanoyl-[ACP] + NADP(+) [RHEA:41864]
  (2E)-dodecenoyl-[ACP] + NADPH + H(+) = dodecanoyl-[ACP] + NADP(+) [RHEA:41880]
  hexadecanoyl-[ACP] + H2O = hexadecanoate + holo-[ACP] + H(+) [RHEA:41932]
Member: 3-hydroxyacyl-[acyl-carrier-protein] dehydratase (EC 4.2.1.59); 3-oxoacyl-[acyl-carrier-protein] reductase (EC 1.1.1.100); beta-ketoacyl-[acyl-carrier-protein] synthase I (EC 2.3.1.41); [acyl-carrier-protein] S-malonyltransferase (EC 2.3.1.39); enoyl-[acyl-carrier-protein] reductase (NADPH, Re-specific) (EC 1.3.1.39); enoyl-[acyl-carrier-protein] reductase (EC 1.3.1.104); [acyl-carrier-protein] S-acetyltransferase (EC 2.3.1.38); oleoyl-[acyl-carrier-protein] hydrolase (EC 3.1.2.14). Genes: fasn (A0A671VFH0)
  a (3R)-hydroxyacyl-[ACP] = a (2E)-enoyl-[ACP] + H2O [RHEA:13097]
  (3R)-hydroxydecanoyl-[ACP] = (2E)-decenoyl-[ACP] + H2O [RHEA:41860]
  a (3R)-hydroxyacyl-[ACP] + NADP(+) = a 3-oxoacyl-[ACP] + NADPH + H(+) [RHEA:17397]
  a fatty acyl-[ACP] + malonyl-[ACP] + H(+) = a 3-oxoacyl-[ACP] + holo-[ACP] + CO2 [RHEA:22836]
  holo-[ACP] + malonyl-CoA = malonyl-[ACP] + CoA [RHEA:41792]
  tetradecanoyl-[ACP] + malonyl-[ACP] + H(+) = 3-oxohexadecanoyl-[ACP] + holo-[ACP] + CO2 [RHEA:41900]
  hexanoyl-[ACP] + malonyl-[ACP] + H(+) = 3-oxooctanoyl-[ACP] + holo-[ACP] + CO2 [RHEA:41836]
  dodecanoyl-[ACP] + malonyl-[ACP] + H(+) = 3-oxotetradecanoyl-[ACP] + holo-[ACP] + CO2 [RHEA:41884]
  decanoyl-[ACP] + malonyl-[ACP] + H(+) = 3-oxododecanoyl-[ACP] + holo-[ACP] + CO2 [RHEA:41868]
  octanoyl-[ACP] + malonyl-[ACP] + H(+) = 3-oxodecanoyl-[ACP] + holo-[ACP] + CO2 [RHEA:41852]
  butanoyl-[ACP] + malonyl-[ACP] + H(+) = 3-oxohexanoyl-[ACP] + holo-[ACP] + CO2 [RHEA:41820]
  a 2,3-saturated acyl-[ACP] + NADP(+) = a (2E)-enoyl-[ACP] + NADPH + H(+) [RHEA:22564]
  (3R)-hydroxyhexadecanoyl-[ACP] = (2E)-hexadecenoyl-[ACP] + H2O [RHEA:41908]
  (3R)-hydroxybutanoyl-[ACP] = (2E)-butenoyl-[ACP] + H2O [RHEA:41808]
  (2E)-butenoyl-[ACP] + NADPH + H(+) = butanoyl-[ACP] + NADP(+) [RHEA:41812]
  3-oxohexanoyl-[ACP] + NADPH + H(+) = (3R)-hydroxyhexanoyl-[ACP] + NADP(+) [RHEA:41824]
  hexadecanoyl-[ACP] + malonyl-[ACP] + H(+) = 3-oxooctadecanoyl-[ACP] + holo-[ACP] + CO2 [RHEA:41916]
  (3R)-hydroxyhexanoyl-[ACP] = (2E)-hexenoyl-[ACP] + H2O [RHEA:41828]
  3-oxodecanoyl-[ACP] + NADPH + H(+) = (3R)-hydroxydecanoyl-[ACP] + NADP(+) [RHEA:41856]
  (3R)-hydroxytetradecanoyl-[ACP] = (2E)-tetradecenoyl-[ACP] + H2O [RHEA:41892]
  3-oxooctanoyl-[ACP] + NADPH + H(+) = (3R)-hydroxyoctanoyl-[ACP] + NADP(+) [RHEA:41840]
  3-oxohexadecanoyl-[ACP] + NADPH + H(+) = (3R)-hydroxyhexadecanoyl-[ACP] + NADP(+) [RHEA:41904]
  (3R)-hydroxydodecanoyl-[ACP] = (2E)-dodecenoyl-[ACP] + H2O [RHEA:41876]
  3-oxobutanoyl-[ACP] + NADPH + H(+) = (3R)-hydroxybutanoyl-[ACP] + NADP(+) [RHEA:41804]
  (3R)-hydroxyoctanoyl-[ACP] = (2E)-octenoyl-[ACP] + H2O [RHEA:41844]
  holo-[ACP] + acetyl-CoA = acetyl-[ACP] + CoA [RHEA:41788]
  (2E)-hexenoyl-[ACP] + NADPH + H(+) = hexanoyl-[ACP] + NADP(+) [RHEA:41832]
  (2E)-hexadecenoyl-[ACP] + NADPH + H(+) = hexadecanoyl-[ACP] + NADP(+) [RHEA:41912]
  (2E)-octenoyl-[ACP] + NADPH + H(+) = octanoyl-[ACP] + NADP(+) [RHEA:41848]
  (3R)-hydroxyoctadecanoyl-[ACP] = (2E)-octadecenoyl-[ACP] + H2O [RHEA:41924]
  3-oxododecanoyl-[ACP] + NADPH + H(+) = (3R)-hydroxydodecanoyl-[ACP] + NADP(+) [RHEA:41872]
  hexadecanoyl-[ACP] + H2O = hexadecanoate + holo-[ACP] + H(+) [RHEA:41932]
  3-oxooctadecanoyl-[ACP] + NADPH + H(+) = (3R)-hydroxyoctadecanoyl-[ACP] + NADP(+) [RHEA:41920]
  (2E)-decenoyl-[ACP] + NADPH + H(+) = decanoyl-[ACP] + NADP(+) [RHEA:41864]
  (2E)-dodecenoyl-[ACP] + NADPH + H(+) = dodecanoyl-[ACP] + NADP(+) [RHEA:41880]
  acetyl-[ACP] + malonyl-[ACP] + H(+) = 3-oxobutanoyl-[ACP] + holo-[ACP] + CO2 [RHEA:41800]
  3-oxotetradecanoyl-[ACP] + NADPH + H(+) = (3R)-hydroxytetradecanoyl-[ACP] + NADP(+) [RHEA:41888]
  (2E)-octadecenoyl-[ACP] + NADPH + H(+) = octadecanoyl-[ACP] + NADP(+) [RHEA:41928]
  tetradecanoyl-[ACP] + H2O = tetradecanoate + holo-[ACP] + H(+) [RHEA:30123]
  (2E)-tetradecenoyl-[ACP] + NADPH + H(+) = tetradecanoyl-[ACP] + NADP(+) [RHEA:41896]
Member: 3-hydroxyacyl-[acyl-carrier-protein] dehydratase (EC 4.2.1.59); 3-oxoacyl-[acyl-carrier-protein] reductase (EC 1.1.1.100); beta-ketoacyl-[acyl-carrier-protein] synthase I (EC 2.3.1.41); [acyl-carrier-protein] S-malonyltransferase (EC 2.3.1.39); enoyl-[acyl-carrier-protein] reductase (NADPH, Re-specific) (EC 1.3.1.39); enoyl-[acyl-carrier-protein] reductase (EC 1.3.1.104); oleoyl-[acyl-carrier-protein] hydrolase (EC 3.1.2.14); [acyl-carrier-protein] S-acetyltransferase (EC 2.3.1.38). Genes: fasn (A0A671VGN2)
  a (3R)-hydroxyacyl-[ACP] = a (2E)-enoyl-[ACP] + H2O [RHEA:13097]
  (3R)-hydroxydecanoyl-[ACP] = (2E)-decenoyl-[ACP] + H2O [RHEA:41860]
  a (3R)-hydroxyacyl-[ACP] + NADP(+) = a 3-oxoacyl-[ACP] + NADPH + H(+) [RHEA:17397]
  a fatty acyl-[ACP] + malonyl-[ACP] + H(+) = a 3-oxoacyl-[ACP] + holo-[ACP] + CO2 [RHEA:22836]
  holo-[ACP] + malonyl-CoA = malonyl-[ACP] + CoA [RHEA:41792]
  tetradecanoyl-[ACP] + malonyl-[ACP] + H(+) = 3-oxohexadecanoyl-[ACP] + holo-[ACP] + CO2 [RHEA:41900]
  decanoyl-[ACP] + malonyl-[ACP] + H(+) = 3-oxododecanoyl-[ACP] + holo-[ACP] + CO2 [RHEA:41868]
  hexanoyl-[ACP] + malonyl-[ACP] + H(+) = 3-oxooctanoyl-[ACP] + holo-[ACP] + CO2 [RHEA:41836]
  octanoyl-[ACP] + malonyl-[ACP] + H(+) = 3-oxodecanoyl-[ACP] + holo-[ACP] + CO2 [RHEA:41852]
  dodecanoyl-[ACP] + malonyl-[ACP] + H(+) = 3-oxotetradecanoyl-[ACP] + holo-[ACP] + CO2 [RHEA:41884]
  butanoyl-[ACP] + malonyl-[ACP] + H(+) = 3-oxohexanoyl-[ACP] + holo-[ACP] + CO2 [RHEA:41820]
  a 2,3-saturated acyl-[ACP] + NADP(+) = a (2E)-enoyl-[ACP] + NADPH + H(+) [RHEA:22564]
  (3R)-hydroxyhexadecanoyl-[ACP] = (2E)-hexadecenoyl-[ACP] + H2O [RHEA:41908]
  (3R)-hydroxybutanoyl-[ACP] = (2E)-butenoyl-[ACP] + H2O [RHEA:41808]
  (3R)-hydroxyhexanoyl-[ACP] = (2E)-hexenoyl-[ACP] + H2O [RHEA:41828]
  3-oxodecanoyl-[ACP] + NADPH + H(+) = (3R)-hydroxydecanoyl-[ACP] + NADP(+) [RHEA:41856]
  3-oxooctanoyl-[ACP] + NADPH + H(+) = (3R)-hydroxyoctanoyl-[ACP] + NADP(+) [RHEA:41840]
  (3R)-hydroxytetradecanoyl-[ACP] = (2E)-tetradecenoyl-[ACP] + H2O [RHEA:41892]
  (2E)-butenoyl-[ACP] + NADPH + H(+) = butanoyl-[ACP] + NADP(+) [RHEA:41812]
  3-oxobutanoyl-[ACP] + NADPH + H(+) = (3R)-hydroxybutanoyl-[ACP] + NADP(+) [RHEA:41804]
  (3R)-hydroxydodecanoyl-[ACP] = (2E)-dodecenoyl-[ACP] + H2O [RHEA:41876]
  3-oxohexanoyl-[ACP] + NADPH + H(+) = (3R)-hydroxyhexanoyl-[ACP] + NADP(+) [RHEA:41824]
  hexadecanoyl-[ACP] + malonyl-[ACP] + H(+) = 3-oxooctadecanoyl-[ACP] + holo-[ACP] + CO2 [RHEA:41916]
  (3R)-hydroxyoctanoyl-[ACP] = (2E)-octenoyl-[ACP] + H2O [RHEA:41844]
  3-oxohexadecanoyl-[ACP] + NADPH + H(+) = (3R)-hydroxyhexadecanoyl-[ACP] + NADP(+) [RHEA:41904]
  3-oxooctadecanoyl-[ACP] + NADPH + H(+) = (3R)-hydroxyoctadecanoyl-[ACP] + NADP(+) [RHEA:41920]
  (2E)-octenoyl-[ACP] + NADPH + H(+) = octanoyl-[ACP] + NADP(+) [RHEA:41848]
  (3R)-hydroxyoctadecanoyl-[ACP] = (2E)-octadecenoyl-[ACP] + H2O [RHEA:41924]
  hexadecanoyl-[ACP] + H2O = hexadecanoate + holo-[ACP] + H(+) [RHEA:41932]
  (2E)-hexenoyl-[ACP] + NADPH + H(+) = hexanoyl-[ACP] + NADP(+) [RHEA:41832]
  (2E)-hexadecenoyl-[ACP] + NADPH + H(+) = hexadecanoyl-[ACP] + NADP(+) [RHEA:41912]
  (2E)-octadecenoyl-[ACP] + NADPH + H(+) = octadecanoyl-[ACP] + NADP(+) [RHEA:41928]
  holo-[ACP] + acetyl-CoA = acetyl-[ACP] + CoA [RHEA:41788]
  tetradecanoyl-[ACP] + H2O = tetradecanoate + holo-[ACP] + H(+) [RHEA:30123]
  3-oxododecanoyl-[ACP] + NADPH + H(+) = (3R)-hydroxydodecanoyl-[ACP] + NADP(+) [RHEA:41872]
  acetyl-[ACP] + malonyl-[ACP] + H(+) = 3-oxobutanoyl-[ACP] + holo-[ACP] + CO2 [RHEA:41800]
  3-oxotetradecanoyl-[ACP] + NADPH + H(+) = (3R)-hydroxytetradecanoyl-[ACP] + NADP(+) [RHEA:41888]
  (2E)-tetradecenoyl-[ACP] + NADPH + H(+) = tetradecanoyl-[ACP] + NADP(+) [RHEA:41896]
  (2E)-decenoyl-[ACP] + NADPH + H(+) = decanoyl-[ACP] + NADP(+) [RHEA:41864]
  (2E)-dodecenoyl-[ACP] + NADPH + H(+) = dodecanoyl-[ACP] + NADP(+) [RHEA:41880]
Member: very-long-chain 3-oxoacyl-CoA synthase (EC 2.3.1.199). Genes: ELOVL1b (A0A023I9C7), Elovl4a (A0A5J6DR57), Elovl4b (A0A5J6DRP2), ELOVL7 (A0A671U8Q4), ELOVL1 (A0A671UWJ6), ELOVL4 (A0A671X4S0)
  a very-long-chain acyl-CoA + malonyl-CoA + H(+) = a very-long-chain 3-oxoacyl-CoA + CO2 + CoA [RHEA:32727]
Member: very-long-chain 3-oxoacyl-CoA synthase (EC 2.3.1.199). Genes: ELOVL6 (A0A023I9D9)
  a very-long-chain acyl-CoA + malonyl-CoA + H(+) = a very-long-chain 3-oxoacyl-CoA + CO2 + CoA [RHEA:32727]
  hexadecanoyl-CoA + malonyl-CoA + H(+) = 3-oxooctadecanoyl-CoA + CO2 + CoA [RHEA:35315]
  (9Z,12Z)-octadecadienoyl-CoA + malonyl-CoA + H(+) = (11Z,14Z)-3-oxoicosa-11,14-dienoyl-CoA + CO2 + CoA [RHEA:36503]
  (9Z)-octadecenoyl-CoA + malonyl-CoA + H(+) = 3-oxo-(11Z)-eicosenoyl-CoA + CO2 + CoA [RHEA:36511]
  (9Z,12Z,15Z)-octadecatrienoyl-CoA + malonyl-CoA + H(+) = (11Z,14Z,17Z)-3-oxoeicosatrienoyl-CoA + CO2 + CoA [RHEA:36523]
  (9Z)-hexadecenoyl-CoA + malonyl-CoA + H(+) = 3-oxo-(11Z)-octadecenoyl-CoA + CO2 + CoA [RHEA:39675]
  tetradecanoyl-CoA + malonyl-CoA + H(+) = 3-oxohexadecanoyl-CoA + CO2 + CoA [RHEA:39167]
  dodecanoyl-CoA + malonyl-CoA + H(+) = 3-oxotetradecanoyl-CoA + CO2 + CoA [RHEA:60140]
Member: very-long-chain 3-oxoacyl-CoA synthase (EC 2.3.1.199). Genes: ELOVL6 (A0A671YEH6)
  a very-long-chain acyl-CoA + malonyl-CoA + H(+) = a very-long-chain 3-oxoacyl-CoA + CO2 + CoA [RHEA:32727]
  hexadecanoyl-CoA + malonyl-CoA + H(+) = 3-oxooctadecanoyl-CoA + CO2 + CoA [RHEA:35315]
  (9Z)-octadecenoyl-CoA + malonyl-CoA + H(+) = 3-oxo-(11Z)-eicosenoyl-CoA + CO2 + CoA [RHEA:36511]
  (9Z,12Z,15Z)-octadecatrienoyl-CoA + malonyl-CoA + H(+) = (11Z,14Z,17Z)-3-oxoeicosatrienoyl-CoA + CO2 + CoA [RHEA:36523]
  (9Z,12Z)-octadecadienoyl-CoA + malonyl-CoA + H(+) = (11Z,14Z)-3-oxoicosa-11,14-dienoyl-CoA + CO2 + CoA [RHEA:36503]
  (9Z)-hexadecenoyl-CoA + malonyl-CoA + H(+) = 3-oxo-(11Z)-octadecenoyl-CoA + CO2 + CoA [RHEA:39675]
  tetradecanoyl-CoA + malonyl-CoA + H(+) = 3-oxohexadecanoyl-CoA + CO2 + CoA [RHEA:39167]
  dodecanoyl-CoA + malonyl-CoA + H(+) = 3-oxotetradecanoyl-CoA + CO2 + CoA [RHEA:60140]
Member: very-long-chain 3-oxoacyl-CoA synthase (EC 2.3.1.199). Genes: ELOVL6 (A0A671YBE8)
  a very-long-chain acyl-CoA + malonyl-CoA + H(+) = a very-long-chain 3-oxoacyl-CoA + CO2 + CoA [RHEA:32727]
  hexadecanoyl-CoA + malonyl-CoA + H(+) = 3-oxooctadecanoyl-CoA + CO2 + CoA [RHEA:35315]
  (9Z,12Z,15Z)-octadecatrienoyl-CoA + malonyl-CoA + H(+) = (11Z,14Z,17Z)-3-oxoeicosatrienoyl-CoA + CO2 + CoA [RHEA:36523]
  (9Z)-octadecenoyl-CoA + malonyl-CoA + H(+) = 3-oxo-(11Z)-eicosenoyl-CoA + CO2 + CoA [RHEA:36511]
  (9Z,12Z)-octadecadienoyl-CoA + malonyl-CoA + H(+) = (11Z,14Z)-3-oxoicosa-11,14-dienoyl-CoA + CO2 + CoA [RHEA:36503]
  (9Z)-hexadecenoyl-CoA + malonyl-CoA + H(+) = 3-oxo-(11Z)-octadecenoyl-CoA + CO2 + CoA [RHEA:39675]
  tetradecanoyl-CoA + malonyl-CoA + H(+) = 3-oxohexadecanoyl-CoA + CO2 + CoA [RHEA:39167]
  dodecanoyl-CoA + malonyl-CoA + H(+) = 3-oxotetradecanoyl-CoA + CO2 + CoA [RHEA:60140]
Member: very-long-chain 3-oxoacyl-CoA synthase (EC 2.3.1.199). Genes: elovl6l (A0A671Y3D0)
  a very-long-chain acyl-CoA + malonyl-CoA + H(+) = a very-long-chain 3-oxoacyl-CoA + CO2 + CoA [RHEA:32727]
  hexadecanoyl-CoA + malonyl-CoA + H(+) = 3-oxooctadecanoyl-CoA + CO2 + CoA [RHEA:35315]
  tetradecanoyl-CoA + malonyl-CoA + H(+) = 3-oxohexadecanoyl-CoA + CO2 + CoA [RHEA:39167]
  dodecanoyl-CoA + malonyl-CoA + H(+) = 3-oxotetradecanoyl-CoA + CO2 + CoA [RHEA:60140]
Member: very-long-chain 3-oxoacyl-CoA synthase (EC 2.3.1.199). Genes: LOC115571200 (A0A671Y9Q4)
  a very-long-chain acyl-CoA + malonyl-CoA + H(+) = a very-long-chain 3-oxoacyl-CoA + CO2 + CoA [RHEA:32727]
  hexadecanoyl-CoA + malonyl-CoA + H(+) = 3-oxooctadecanoyl-CoA + CO2 + CoA [RHEA:35315]
  dodecanoyl-CoA + malonyl-CoA + H(+) = 3-oxotetradecanoyl-CoA + CO2 + CoA [RHEA:60140]
  tetradecanoyl-CoA + malonyl-CoA + H(+) = 3-oxohexadecanoyl-CoA + CO2 + CoA [RHEA:39167]
Member: [acyl-carrier-protein] S-malonyltransferase (EC 2.3.1.39). Genes: mcat (A0A671VSE5), LOC115569696 (A0A671WH01), LOC115570492 (A0A671WKZ4)
  holo-[ACP] + malonyl-CoA = malonyl-[ACP] + CoA [RHEA:41792]
Member: very-long-chain (3R)-3-hydroxyacyl-CoA dehydratase (EC 4.2.1.134). Genes: hacd4 (A0A671UL36), hacd3 (A0A671V3U1), hacd1 (A0A671VHS7), HACD3 (A0A671VK52), hacd2 (A0A671X329)
  a very-long-chain (3R)-3-hydroxyacyl-CoA = a very-long-chain (2E)-enoyl-CoA + H2O [RHEA:45812]
  (3R)-hydroxyhexadecanoyl-CoA = (2E)-hexadecenoyl-CoA + H2O [RHEA:39159]
Other members. Genes: LOC115573968 (A0A671X4I4)
